Phenylalanine, tyrosine and tryptophan biosynthesis - Candidatus Vallotia laricis
KEGG pathway vla00400
Organism: Candidatus Vallotia laricis (Prokaryotes > Bacteria > Betaproteobacteria > Vallotiella)
The steps and any description are KEGG's general ones. This genome's genes are matched to them by orthology.
Class: Metabolism > Amino acid metabolism

Tryptophan biosynthesis, chorismate => tryptophan (module M00023, partly present):
1. Chorismate => Anthranilate. Reaction R00985 or R00986. No gene is listed for this step.
2. Anthranilate <=> N-(5-Phospho-D-ribosyl)anthranilate. N-(5-Phospho-D-ribosyl)anthranilate + Diphosphate <=> Anthranilate + 5-Phospho-alpha-D-ribose 1-diphosphate (R01073, EC 2.4.2.18). Catalysed by anthranilate phosphoribosyltransferase: trpD (GKR41_00120).
3. N-(5-Phospho-D-ribosyl)anthranilate <=> 1-(2-Carboxyphenylamino)-1-deoxy-D-ribulose 5-phosphate (R03509, EC 5.3.1.24). Catalysed by phosphoribosylanthranilate isomerase: trpF (GKR41_00326).
4. 1-(2-Carboxyphenylamino)-1-deoxy-D-ribulose 5-phosphate <=> Indoleglycerol phosphate. 1-(2-Carboxyphenylamino)-1-deoxy-D-ribulose 5-phosphate <=> Indoleglycerol phosphate + CO2 + H2O (R03508, EC 4.1.1.48). Catalysed by indole-3-glycerol phosphate synthase: trpC (GKR41_00119).
5. Indoleglycerol phosphate <=> L-Tryptophan. L-Serine + Indoleglycerol phosphate <=> L-Tryptophan + D-Glyceraldehyde 3-phosphate + H2O (R02722, EC 4.2.1.20). Catalysed by tryptophan synthase alpha chain: trpA (GKR41_00329); tryptophan synthase beta chain: trpB (GKR41_00327).

Further reactions:
- Phenylpyruvate <=> L-Phenylalanine. L-Phenylalanine + 2-Oxoglutarate <=> Phenylpyruvate + L-Glutamate (R00694, EC 2.6.1.57, 2.6.1.9). Catalysed by histidinol-phosphate aminotransferase: hisC2 (GKR41_00099); aromatic-amino-acid transaminase: GKR41_p00009.
- 3-(4-Hydroxyphenyl)pyruvate <=> L-Tyrosine. L-Tyrosine + 2-Oxoglutarate <=> 3-(4-Hydroxyphenyl)pyruvate + L-Glutamate (R00734, EC 2.6.1.57, 2.6.1.9). Catalysed by histidinol-phosphate aminotransferase: hisC2; aromatic-amino-acid transaminase: GKR41_p00009.
- Prephenate => L-Arogenate. Oxaloacetate + L-Arogenate <=> L-Aspartate + Prephenate (R01731, EC 2.6.1.57). Catalysed by aromatic-amino-acid transaminase: GKR41_p00009.
- Indoleglycerol phosphate <=> Indole. Indoleglycerol phosphate <=> Indole + D-Glyceraldehyde 3-phosphate (R02340, EC 4.2.1.20). Catalysed by tryptophan synthase alpha chain: trpA; tryptophan synthase beta chain: trpB.
- Indole => L-Tryptophan. L-Serine + Indole <=> L-Tryptophan + H2O (R00674, EC 4.2.1.20). Catalysed by tryptophan synthase alpha chain: trpA; tryptophan synthase beta chain: trpB.
